EMBL GEMs Thalassobacter stenotrophicus CECT 5294: Reactions with no subsystem
Organism: Thalassobacter stenotrophicus CECT 5294
18 reactions and 14 genes.

- NAD+ + 1-Propanol ⇌ H+ + NADH + Propanal in the cytosol. Alcohol dehydrogenase (propanol) (EC 1.1.1.202), encoded by WP_058122611.1.
- (S)-3-Hydroxydodecanoyl-CoA ⇌ H2O + Trans Dodec 2 enoyl CoA in the cytosol. 3 hydroxyacyl CoA dehydratase  3 hydroxydodecanoyl CoA, encoded by WP_038003361.1.
- Glutaredoxin (oxidized) + 2 Reduced glutathione → Glutaredoxin (reduced) + Oxidized glutathione in the cytosol. Glutaredoxin reductase (EC 1.8.4.2), encoded by WP_038006295.1.
- 2 Reduced glutathione + S-Sulfo-L-cysteine ⇌ L-Cysteine + Oxidized glutathione + H+ + Sulfite in the cytosol. SCYSSL, no gene assigned.
- 0.000215957 10-Formyltetrahydrofolate + 0.497466 L-Alanine + 0.000215957 S-Adenosyl-L-methionine + 0.286451 L-Arginine + 0.233442 L-Asparagine + 0.233442 L-Aspartate + 52.4155 ATP + 0.00504062 Calcium + 0.00504062 Chloride + 0.000557809 CoA + 9.68419e-05 Co2+ + 0.129292 CTP + 0.000686609 Cu2+ + 0.0886878 L-Cysteine + 0.0253397 DATP + 0.0261638 DCTP + 0.0261638 DGTP + 0.0253397 DTTP + 0.000215957 FAD + 0.00650293 Fe2+ + 0.00756142 Fe3+ + 0.254849 L-Glutamine + 0.254849 L-Glutamate + 0.59329 Glycine + 0.208303 GTP + 47.0666 H2O + 0.0917461 L-Histidine + 0.281354 L-Isoleucine + 0.189029 Potassium + 0.436303 L-Leucine + 0.332324 L-Lysine + 0.148832 L-Methionine + 0.00840103 Magnesium + 0.000215957 5,10-Methylenetetrahydrofolate + 0.000669178 Mn2+ + 9.68419e-05 Menaquinol 8 + 0.00177318 NAD+ + 0.000432883 NADP+ + 0.179414 L-Phenylalanine + 0.214074 L-Proline + 0.000215957 Pyridoxal 5'-phosphate + 0.000215957 Riboflavin + 0.208977 L-Serine + 0.004201 Sulfate + 0.000215957 5,6,7,8-Tetrahydrofolate + 0.000215957 Thiamine diphosphate + 0.245675 L-Threonine + 0.0550478 L-Tryptophan + 0.133541 L-Tyrosine + 0.0968419 Undecaprenyl-diphospho-N-acetylmuramoyl-(N-acetylglucosamine)-L-ala-D-glu-meso-2,6-diaminopimeloyl-D-ala-D-ala + 0.139553 UTP + 0.409798 L-Valine + 0.000330231 Zinc → 52.2462 ADP + 52.2462 H+ + 52.242 Phosphate + 0.749462 Diphosphate in the cytosol. Biomass reaction, no gene assigned.
- Acetoacetyl-CoA + H+ + NADH ⇌ NAD+ + S 3 Hydroxybutyryl CoA in the cytosol. 3 hydroxyacyl CoA dehydrogenase  acetoacetyl CoA, encoded by WP_038008015.1.
- S 3 Hydroxybutyryl CoA ⇌ Crotonoyl-CoA + H2O in the cytosol. 3 hydroxyacyl CoA dehydratase  3 hydroxybutanoyl CoA, encoded by WP_038003361.1.
- 5-Formamido-1-(5-phospho-D-ribosyl)imidazole-4-carboxamide → H2O + IMP in the cytosol. IMP cyclohydrolase (EC 3.5.4.10), encoded by WP_058123608.1.
- (S)-2-Acetolactate + H+ + NADPH → (R)-2,3-Dihydroxy-3-methylbutanoate + NADP+ in the cytosol. Acetohydroxy acid isomeroreductase (EC 1.1.1.86), encoded by WP_038002451.1.
- 3-Oxohexanoyl-CoA + CoA → Acetyl-CoA + Butanoyl-CoA in the cytosol. 3-ketoacyl-CoA thiolase (EC 2.3.1.9), encoded by WP_058122641.1.
- Acetoacetyl-CoA + Acetyl-CoA + H2O → CoA + H+ + Hydroxymethylglutaryl CoA in the cytosol. Hydroxymethylglutaryl CoA synthase (ir) (EC 2.3.3.10), no gene assigned.
- H+ + NADH + O2 → Hydrogen peroxide + NAD+ in the cytosol. NADH oxidase (EC 1.6.3.3), encoded by WP_058123216.1 and WP_058124137.1.
- 3-Phospho-D-glyceroyl phosphate + ADP ⇌ 3-Phospho-D-glycerate + ATP in the cytosol. Phosphoglycerate kinase, encoded by WP_058122744.1.
- 3-Phospho-D-glycerate ⇌ D-Glycerate 2-phosphate in the cytosol. Phosphoglycerate mutase (EC 5.4.2.12), encoded by WP_058123211.1 or WP_058123389.1.
- L-Glutamate + N-Succinyl-2-L-amino-6-oxoheptanedioate → 2-Oxoglutarate + N-Succinyl-LL-2,6-diaminoheptanedioate in the cytosol. Succinyldiaminopimelate transaminase (EC 2.6.1.17), encoded by WP_058122482.1.
- H2O + L Cystathionine → 2-Oxobutanoate + L-Cysteine + Ammonium in the cytosol. Cystathionine g lyase, encoded by WP_058122622.1.
- H2O + L Cystathionine → L-Homocysteine + Ammonium + Pyruvate in the cytosol. Cystathionine b lyase, encoded by WP_058122622.1.
- L-Homocysteine + L-Serine → H2O + L Cystathionine in the cytosol. Cystathionine b synthase, no gene assigned.

Genes: WP_058122611.1, WP_058122622.1, WP_038003361.1, WP_038006295.1, WP_038008015.1, WP_058123608.1, WP_038002451.1, WP_058122641.1, WP_058123216.1, WP_058124137.1, WP_058122744.1, WP_058123211.1, WP_058123389.1, WP_058122482.1